A KEGG organism pathway
Organism: Borrelia garinii subsp. bavariensis (Prokaryotes > Bacteria > Spirochaetota > Borreliella)
Genes are placed on KEGG's reference pathway by orthology. The organism may not use every step.

[Reactions]
  L-Selenocysteine => L-Alanine + Hydrogen selenide. L-Selenocysteine + Reduced acceptor <=> Hydrogen selenide + L-Alanine + Acceptor (R03599, EC 4.4.1.16). Catalysed by cysteine desulfurase / selenocysteine lyase: nifS (BG0082).
  L-Selenomethionine => Selenomethionyl-tRNA(Met). ATP + L-Selenomethionine + tRNA(Met) <=> AMP + Diphosphate + Selenomethionyl-tRNA(Met) (R04773, EC 6.1.1.10). Catalysed by methionyl-tRNA synthetase: metG (BG0600).
  Selenite => Hydrogen selenide. Hydrogen selenide + 3 NADP+ + 3 H2O <=> Selenite + 3 NADPH + 5 H+ (R03596, EC 1.8.1.9). Catalysed by thioredoxin reductase (NADPH): trxB (BG0526).
  Methylselenic acid => Methaneselenol. 2 NADPH + 2 H+ + Methylselenic acid <=> 2 NADP+ + 2 H2O + Methaneselenol (R09372, EC 1.8.1.9). Catalysed by thioredoxin reductase (NADPH): trxB.

The pathway described above: Selenocompound metabolism - Borrelia garinii subsp. bavariensis
KEGG pathway bga00450
Class: Metabolism > Metabolism of other amino acids
